MapMan bin: RNA biosynthesis > RNA polymerase III-dependent transcription > TATA-box-binding protein (TBP)
Species: Utricularia gibba
Database: MapMan bin assignment (PLAZA 5.0)
Identifier: 15.4.1
Parent bin: RNA biosynthesis > RNA polymerase III-dependent transcription

Genes assigned to this bin (2):
- unitig_46.g17974
- unitig_37.g13064
